Organism: Homo sapiens

Predicted complexes listed under this subunit:
- ECSCR, [this subunit] [hu.MAP3]

Subunit: GALNT10